MapMan bin: Vesicle trafficking > Golgi-ER retrograde trafficking > vesicle tethering > DSL1 tethering complex > component MIP3
Species: Oryza brachyantha
Database: MapMan bin assignment (PLAZA 5.0)
Identifier: 22.2.3.2.4
Parent bin: Vesicle trafficking > Golgi-ER retrograde trafficking > vesicle tethering > DSL1 tethering complex

Genes assigned to this bin (1):
- LOC102717565 (sec1 family domain-containing protein MIP3)
